Betaine biosynthesis via choline pathway in Roseisalinus antarcticus

Class: Amine and polyamine biosynthesis. Proteins placed by automatic annotation (unreviewed entries).

Sub-pathway: betaine aldehyde from choline (cytochrome c reductase route)
Step 1 of 1: choline dehydrogenase (EC 1.1.99.1). Genes: betA (ROA7023_01296, A0A1Y5S9V6)
  choline + A = betaine aldehyde + AH2 [RHEA:17433]

Not placed at a step:
Other members. Genes: betI (ROA7023_01292, A0A1Y5SBM6)
